Triobp
Organism: Mus musculus (translated from human by orthology)
Modification: phosphorylation
Evidence: text mining, prediction, high-throughput screens or automatic expansion of pathway diagrams; not curated as such by hand; the effect may be indirect
Protein name: TRIO and F-actin-binding protein

Proteins and sites reported downstream:
- Ndel1: Ser332 [REACH; PMID 31815665]; Ser336 [REACH; PMID 31815665]